Protein homeostasis > autophagy > initiation complex > accessory component ATG13
Brassica rapa, MapMan bin assignment (PLAZA 5.0)

Identifier: 19.3.1.2
Parent bin: Protein homeostasis > autophagy > initiation complex

Genes assigned to this bin (3):
- BraA05t21928Z
- BraA01t03652Z
- BraA06t25771Z
